Biotin biosynthesis in Mycolicibacterium neworleansense

Class: Cofactor biosynthesis. Proteins placed by automatic annotation (unreviewed entries).

Sub-pathway: 7,8-diaminononanoate from 8-amino-7-oxononanoate (SAM route)
Step 1 of 1: adenosylmethionine--8-amino-7-oxononanoate transaminase (EC 2.6.1.62). Genes: bioA (BN2156_01367, A0A0H5RM12)
  (8S)-8-amino-7-oxononanoate + S-adenosyl-L-methionine = S-adenosyl-4-methylsulfanyl-2-oxobutanoate + (7R,8S)-7,8-diammoniononanoate [RHEA:16861]

Sub-pathway: biotin from 7,8-diaminononanoate
Step 1 of 2: dethiobiotin synthase (EC 6.3.3.3). Genes: bioD (BN2156_01365, A0A0H5RK42)
  (7R,8S)-7,8-diammoniononanoate + CO2 + ATP = (4R,5S)-dethiobiotin + ADP + phosphate + 3 H(+) [RHEA:15805]
Step 2 of 2: biotin synthase (EC 2.8.1.6). Genes: bioB (BN2156_01362, A0A0H5RM06)
  (4R,5S)-dethiobiotin + (sulfur carrier)-SH + 2 reduced [2Fe-2S]-[ferredoxin] + 2 S-adenosyl-L-methionine = (sulfur carrier)-H + biotin + 2 5'-deoxyadenosine + 2 L-methionine + 2 oxidized [2Fe-2S]-[ferredoxin] [RHEA:22060]
